MapMan bin: Cellular respiration > oxidative phosphorylation > NADH dehydrogenase complex > non-core modules > beta subcomplex > component NDUFB2
Species: Brassica oleracea
Database: MapMan bin assignment (PLAZA 5.0)
Identifier: 2.4.1.4.2.2
Parent bin: Cellular respiration > oxidative phosphorylation > NADH dehydrogenase complex > non-core modules > beta subcomplex

Genes assigned to this bin (3):
- BolC6t38340H
- BolC2t09367H
- BolC6t40055H
